Organism: Cenchrus purpureus
Source: MapMan bin assignment (PLAZA 5.0)

Genes assigned to this bin (9):
GWHGAORA000408, GWHGAORA024939, GWHGAORA025039, GWHGAORA025068, GWHGAORA059635, GWHGAORA059641, GWHGAORA060412, GWHGAORA060435, GWHGAORA060497

MapMan bin: Cytoskeleton organisation > microfilament network > actin polymerisation > fimbrin actin-crosslinking factor
Identifier: 20.2.2.4
Parent bin: Cytoskeleton organisation > microfilament network > actin polymerisation
